One subsystem of AGORA2 Hafnia paralvei FDAARGOS 158, a genome-scale metabolic model of Hafnia paralvei FDAARGOS 158, version 2.01: 6 reactions and 8 genes.
Reactions are grouped by the subsystem they have in other AGORA2 strains.

1. Sulfate adenyltransferase, EC 2.7.7.4
   ATP + GTP + Water + sulfate → 5-adenylyl sulfate(2-) + GDP + hydrogenphosphate + Diphosphate  (cytoplasm)
   Genes: Hafnia_paralvei_FDAARGOS_158__.RAST.CDS.1759 and Hafnia_paralvei_FDAARGOS_158__.RAST.CDS.1760

2. sulfite reductase (NADPH2), EC 1.8.2.2
   3 Water + Hydrogen sulfide + 3 Nicotinamide adenine dinucleotide phosphate ⇌ 5 proton + 3 Nicotinamide adenine dinucleotide phosphate - reduced + Sulfite  (cytoplasm)
   Genes: Hafnia_paralvei_FDAARGOS_158__.RAST.CDS.2111 and Hafnia_paralvei_FDAARGOS_158__.RAST.CDS.2110

3. Thiosulfate Sulfurtransferase, EC 2.8.1.1
   hydrogen cyanide + thiosulfate(2-) ⇌ proton + Sulfite + thiocyanate  (cytoplasm)
   Genes: Hafnia_paralvei_FDAARGOS_158__.RAST.CDS.1025

4. Taurine dioxygenase, EC 1.14.11.17
   2-Oxoglutarate + O2 + Taurine → Aminoacetaldehyde + Carbon dioxide + proton + Sulfite + Succinate  (cytoplasm)
   Genes: Hafnia_paralvei_FDAARGOS_158__.RAST.CDS.1226

5. AMP,sulfite:thioredoxin-disulfide oxidoreductase(adenosine-5-phosphosulfate-forming), EC 1.8.4.10
   Water + Phosphoadenosine phosphosulfate + Reduced thioredoxin → AMP + 2 proton + hydrogenphosphate + Sulfite + Oxidized thioredoxin  (cytoplasm)
   Genes: unknown gene and Hafnia_paralvei_FDAARGOS_158__.RAST.CDS.2112

6. Thioredoxin reductase (EC 1.8.1.9)
   proton + Nicotinamide adenine dinucleotide phosphate - reduced + Oxidized thioredoxin ⇌ Nicotinamide adenine dinucleotide phosphate + Reduced thioredoxin  (cytoplasm)
   Genes: Hafnia_paralvei_FDAARGOS_158__.RAST.CDS.3603

Subsystem: Sulfur metabolism